Organism: Physcomitrium patens
Source: MapMan bin assignment (PLAZA 5.0)

Genes assigned to this bin (9):
- LOC112273659 (WAT1-related protein At3g18200)
- LOC112276086 (WAT1-related protein At3g18200)
- LOC112281938 (protein WALLS ARE THIN 1)
- LOC112281953 (WAT1-related protein At4g19185)
- LOC112282572 (WAT1-related protein At3g45870)
- LOC112287470 (WAT1-related protein At3g18200)
- LOC112289567 (WAT1-related protein At4g19185)
- LOC112289707 (protein WALLS ARE THIN 1)
- LOC112295895 (WAT1-related protein At3g02690, chloroplastic)

MapMan bin: Solute transport > carrier-mediated transport > DMT superfamily > solute transporter (UmamiT)
Identifier: 24.2.1.5
Parent bin: Solute transport > carrier-mediated transport > DMT superfamily
